Reactions with no subsystem in Clostridium populeti 743A
Subsystem of EMBL GEMs Clostridium populeti 743A, a genome-scale metabolic model of Clostridium populeti 743A. It holds 23 reactions and 24 genes.

1. Alcohol dehydrogenase (propanol) (ALCD3), EC 1.1.1.202
   NAD+ + 1-Propanol ⇌ H+ + NADH + Propanal  (cytosol)
   Genes: WP_092560828.1 or WP_092561113.1

2. Alcohol dehydrogenase (butanol) NADP depnedent (ALCD4y), EC 1.1.1, 1.1.1.-, 1.1.1.1
   NADP+ + Butanol → Butanal + H+ + NADPH  (cytosol)
   Genes: WP_092559921.1

3. 3 hydroxyacyl CoA dehydratase  3 hydroxydodecanoyl CoA (ECOAH5_2)
   (S)-3-Hydroxydodecanoyl-CoA ⇌ H2O + Trans Dodec 2 enoyl CoA  (cytosol)
   Genes: WP_092560102.1

4. Glutathione peroxidase (GTHPe_1)
   Oxidized glutathione + 2 H2O ⇌ 2 Reduced glutathione + Hydrogen peroxide  (extracellular space)
   Genes: WP_092563014.1

5. 3 hydroxyacyl CoA dehydrogenase  acetoacetyl CoA (HACD1_2)
   Acetoacetyl-CoA + H+ + NADH ⇌ NAD+ + S 3 Hydroxybutyryl CoA  (cytosol)
   Genes: WP_092560101.1

6. 3 hydroxyacyl CoA dehydratase  3 hydroxybutanoyl CoA (ECOAH1_2)
   S 3 Hydroxybutyryl CoA ⇌ Crotonoyl-CoA + H2O  (cytosol)
   Genes: WP_092560102.1

7. IMP cyclohydrolase (ICH), EC 3.5.4.10
   5-Formamido-1-(5-phospho-D-ribosyl)imidazole-4-carboxamide → H2O + IMP  (cytosol)
   Genes: WP_092560066.1

8. Acetohydroxy acid isomeroreductase (KARA1i), EC 1.1.1.86
   (S)-2-Acetolactate + H+ + NADPH → (R)-2,3-Dihydroxy-3-methylbutanoate + NADP+  (cytosol)
   Genes: WP_092561446.1

9. NADH oxidase (NOX), EC 1.6.3.3
   H+ + NADH + O2 → Hydrogen peroxide + NAD+  (cytosol)
   Genes: WP_092559103.1 and WP_092559104.1

10. SCYSSL (SCYSSL_1)
   2 Reduced glutathione + S-Sulfo-L-cysteine ⇌ L-Cysteine + Oxidized glutathione + H+ + Sulfite  (cytosol)

11. Cysteine lyase (nadph) (CYSLY3)
   L-Cysteine + H+ + NADPH → L-Alanine + Hydrogen sulfide + NADP+  (cytosol)
   Genes: WP_092562328.1

12. Biomass reaction (Growth)
   0.000215957 10-Formyltetrahydrofolate + 0.497466 L-Alanine + 0.000215957 S-Adenosyl-L-methionine + 0.286451 L-Arginine + 0.233442 L-Asparagine + 0.233442 L-Aspartate + 52.4155 ATP + 0.00504062 Calcium + 0.00504062 Chloride + 0.000557809 CoA + 9.68419e-05 Co2+ + 0.129292 CTP + 0.000686609 Cu2+ + 0.0886878 L-Cysteine + 0.0253397 DATP + 0.0261638 DCTP + 0.0261638 DGTP + 0.0253397 DTTP + 0.000215957 FAD + 0.00650293 Fe2+ + 0.00756142 Fe3+ + 0.254849 L-Glutamine + 0.254849 L-Glutamate + 0.59329 Glycine + 0.208303 GTP + 47.0666 H2O + 0.0917461 L-Histidine + 0.281354 L-Isoleucine + 0.189029 Potassium + 0.436303 L-Leucine + 0.332324 L-Lysine + 0.148832 L-Methionine + 0.00840103 Magnesium + 0.000215957 5,10-Methylenetetrahydrofolate + 0.000669178 Mn2+ + 9.68419e-05 Menaquinol 8 + 0.00177318 NAD+ + 0.000432883 NADP+ + 0.179414 L-Phenylalanine + 0.214074 L-Proline + 0.000215957 Pyridoxal 5'-phosphate + 0.000215957 Riboflavin + 0.208977 L-Serine + 0.004201 Sulfate + 0.000215957 5,6,7,8-Tetrahydrofolate + 0.000215957 Thiamine diphosphate + 0.245675 L-Threonine + 0.0550478 L-Tryptophan + 0.133541 L-Tyrosine + 0.0968419 Undecaprenyl-diphospho-N-acetylmuramoyl-(N-acetylglucosamine)-L-ala-D-glu-meso-2,6-diaminopimeloyl-D-ala-D-ala + 0.139553 UTP + 0.409798 L-Valine + 0.000330231 Zinc → 52.2462 ADP + 52.2462 H+ + 52.242 Phosphate + 0.749462 Diphosphate  (cytosol)

13. Carbon monoxide dehydrogenase / acetyl-CoA synthase 2 (CODH4_1)
   H2O + Carbon monoxide + Ferredoxin (oxidized form 4:2) → CO2 + 2 H+ + Ferredoxin (reduced form 4:2)  (cytosol)
   Genes: WP_092562241.1 and WP_092562244.1 and WP_092562247.1

14. Ferredoxin : nadp reductase (FRNDPR2r_1)
   H+ + NADH + 2 NADP+ + Ferredoxin (reduced form 4:2) → NAD+ + 2 NADPH + Ferredoxin (oxidized form 4:2)  (cytosol)
   Genes: WP_092559563.1

15. Oxygen Independent coproporphyrinogen-III oxidase (CPPPGOAN2_1)
   2 S-Adenosyl-L-methionine + Coproporphyrinogen III + 2 NADPH + 2 Ferredoxin (oxidized form 4:2) → 2 CO2 + 2 5'-Deoxyadenosine + 2 H+ + 2 L-Methionine + 2 NADP+ + Protoporphyrinogen IX + 2 Ferredoxin (reduced form 4:2)  (cytosol)
   Genes: WP_092559602.1

16. Nitrogenase (NIT1b_1)
   16 ATP + 16 H2O + 4 Ferredoxin (reduced form 4:2) + Nitrogen → 16 ADP + 6 H+ + H2 + 2 Ammonium + 16 Phosphate + 4 Ferredoxin (oxidized form 4:2)  (cytosol)
   Genes: WP_092558943.1 and WP_092558944.1 and WP_092558947.1

17. Pyruvate synthase (POR_2)
   CoA + Pyruvate + Ferredoxin (oxidized form 4:2) ⇌ Acetyl-CoA + CO2 + H+ + Ferredoxin (reduced form 4:2)  (cytosol)
   Genes: WP_092558912.1

18. Hydroxymethylglutaryl CoA synthase (ir) (HMGCOASi), EC 2.3.3.10
   Acetoacetyl-CoA + Acetyl-CoA + H2O → CoA + H+ + Hydroxymethylglutaryl CoA  (cytosol)
   Genes: WP_092559882.1

19. Cystathionine g lyase (CYSTGL_1)
   H2O + L Cystathionine → 2-Oxobutanoate + L-Cysteine + Ammonium  (cytosol)
   Genes: WP_092559403.1

20. Cystathionine b lyase (CYSTL_1)
   H2O + L Cystathionine → L-Homocysteine + Ammonium + Pyruvate  (cytosol)
   Genes: WP_092559403.1

21. Cystathionine b synthase (CYSTS_2)
   L-Homocysteine + L-Serine → H2O + L Cystathionine  (cytosol)

22. LL-diaminopimelate aminotransferase (DAPNH4T), EC 2.6.1.83
   LL-2,6-Diaminoheptanedioate + 2-Oxoglutarate → L-Glutamate + H+ + H2O + 2,3,4,5-Tetrahydrodipicolinate  (cytosol)
   Genes: WP_092560315.1

23. Succinyldiaminopimelate transaminase (SDPTAi), EC 2.6.1.17
   L-Glutamate + N-Succinyl-2-L-amino-6-oxoheptanedioate → 2-Oxoglutarate + N-Succinyl-LL-2,6-diaminoheptanedioate  (cytosol)
   Genes: WP_092562856.1